Cysteine and methionine metabolism - Pseudomonas defluvii
KEGG pathway pdeu00270
Organism: Pseudomonas defluvii (Prokaryotes > Bacteria > other Gammaproteobacteria > Pseudomonas)
The steps and any description are KEGG's general ones. This genome's genes are matched to them by orthology.
Only part of this genome's gene assignments is listed here.
Class: Metabolism > Amino acid metabolism

[Methionine salvage pathway (module M00034, complete in this genome)]
Step 1: L-Methionine => S-Adenosyl-L-methionine. Orthophosphate + Diphosphate + S-Adenosyl-L-methionine <=> ATP + L-Methionine + H2O (R00177, EC 2.5.1.6). Catalysed by S-adenosylmethionine synthetase: metK (QEP73_07400).
Step 2: S-Adenosyl-L-methionine => S-Adenosylmethioninamine. S-Adenosyl-L-methionine + H+ <=> S-Adenosylmethioninamine + CO2 (R00178, EC 4.1.1.50). Catalysed by S-adenosylmethionine decarboxylase: speD (QEP73_02675).
Step 3: S-Adenosylmethioninamine => 5'-Methylthioadenosine. S-Adenosylmethioninamine + Putrescine <=> 5'-Methylthioadenosine + Spermidine (R01920, EC 2.5.1.16). Catalysed by spermidine synthase: speE (QEP73_22370).
Step 4: 5'-Methylthioadenosine => 5-Methylthio-D-ribose. Reaction R01401.
Step 5: 5-Methylthio-D-ribose => S-Methyl-5-thio-D-ribose 1-phosphate. Reaction R04143.
  Alternative to steps 4-5: 5'-Methylthioadenosine => S-Methyl-5-thio-D-ribose 1-phosphate. 5'-Methylthioadenosine + Orthophosphate <=> Adenine + S-Methyl-5-thio-D-ribose 1-phosphate (R01402, EC 2.4.2.28). Catalysed by purine-nucleoside/S-methyl-5'-thioadenosine phosphorylase / adenosine deaminase: pgeF (QEP73_01090).
Step 6: S-Methyl-5-thio-D-ribose 1-phosphate <=> S-Methyl-5-thio-D-ribulose 1-phosphate (R04420, EC 5.3.1.23). Catalysed by methylthioribose-1-phosphate isomerase: mtnA (QEP73_22645).
Step 7: S-Methyl-5-thio-D-ribulose 1-phosphate => 2,3-Diketo-5-methylthiopentyl-1-phosphate. Reaction R07392.
Step 8: 2,3-Diketo-5-methylthiopentyl-1-phosphate => 2-Hydroxy-3-keto-5-methylthiopentenyl-1-phosphate. Reaction R07393.
Step 9: 2-Hydroxy-3-keto-5-methylthiopentenyl-1-phosphate => 1,2-Dihydroxy-5-(methylthio)pent-1-en-3-one. Reaction R07394.
  Alternative to steps 8-9: 2,3-Diketo-5-methylthiopentyl-1-phosphate => 1,2-Dihydroxy-5-(methylthio)pent-1-en-3-one. 2,3-Diketo-5-methylthiopentyl-1-phosphate + H2O <=> 1,2-Dihydroxy-5-(methylthio)pent-1-en-3-one + Orthophosphate (R07395, EC 3.1.3.77). Catalysed by enolase-phosphatase E1: mtnC (QEP73_22390).
Step 10: 1,2-Dihydroxy-5-(methylthio)pent-1-en-3-one => 4-Methylthio-2-oxobutanoic acid. Reaction R07364.
Step 11: 4-Methylthio-2-oxobutanoic acid => L-Methionine. 4-Methylthio-2-oxobutanoic acid + L-Glutamate <=> L-Methionine + 2-Oxoglutarate (R07396, EC 2.6.1.57). Catalysed by aromatic-amino-acid transaminase: QEP73_15820, QEP73_21830.

[Further reactions]
  L-Aspartate => 4-Phospho-L-aspartate. ATP + L-Aspartate <=> ADP + 4-Phospho-L-aspartate (R00480, EC 2.7.2.4). Catalysed by aspartate kinase: QEP73_11790.
  L-Homocysteine => L-Methionine. 5-Methyltetrahydrofolate + L-Homocysteine <=> Tetrahydrofolate + L-Methionine (R00946, EC 2.1.1.13). Catalysed by 5-methyltetrahydrofolate--homocysteine methyltransferase: metH (QEP73_15765).
  L-Homocysteine => L-Methionine. 5-Methyltetrahydropteroyltri-L-glutamate + L-Homocysteine <=> Tetrahydropteroyltri-L-glutamate + L-Methionine (R04405, EC 2.1.1.14). Catalysed by 5-methyltetrahydropteroyltriglutamate--homocysteine methyltransferase: metE (QEP73_23710).
  S-Adenosyl-L-homocysteine => L-Homocysteine. S-Adenosyl-L-homocysteine + H2O <=> Adenosine + L-Homocysteine (R00192, EC 3.13.2.1). Catalysed by adenosylhomocysteinase: ahcY (QEP73_07355).
  (S)-2-Aminobutanoate => gamma-L-Glutamyl-L-2-aminobutyrate. ATP + L-Glutamate + (S)-2-Aminobutanoate <=> ADP + Orthophosphate + gamma-L-Glutamyl-L-2-aminobutyrate (R10993, EC 6.3.2.2). Catalysed by glutamate---cysteine ligase: gshA (QEP73_03605).
  O-Succinyl-L-homoserine => L-Homocysteine. O-Succinyl-L-homoserine + Hydrogen sulfide <=> L-Homocysteine + Succinate (R01288, EC 2.5.1.-). Catalysed by O-succinylhomoserine sulfhydrylase: QEP73_21680.
  O-Phospho-L-serine <=> 3-Phosphonooxypyruvate. O-Phospho-L-serine + 2-Oxoglutarate <=> 3-Phosphonooxypyruvate + L-Glutamate (R04173, EC 2.6.1.52). Catalysed by phosphoserine aminotransferase: serC (QEP73_22635).
  3-Phosphonooxypyruvate <=> 3-Phospho-D-glycerate. 3-Phospho-D-glycerate + NAD+ <=> 3-Phosphonooxypyruvate + NADH + H+ (R01513, EC 1.1.1.95). Catalysed by D-3-phosphoglycerate dehydrogenase / 2-oxoglutarate reductase: serA (QEP73_06460).
  O-Acetyl-L-serine => S-Sulfo-L-cysteine. O-Acetyl-L-serine + Thiosulfate <=> S-Sulfo-L-cysteine + Acetate (R03132, EC 2.5.1.144). Catalysed by S-sulfo-L-cysteine synthase (O-acetyl-L-serine-dependent): cysM (QEP73_23135).

[Modules complete in this genome]
  Methionine salvage pathway (M00034)
